Dioxin degradation - Micromonospora maris
KEGG pathway vma00621
Organism: Micromonospora maris (Prokaryotes > Bacteria > Actinomycetota > Micromonospora)
Genes are placed on KEGG's reference pathway by orthology. The organism may not use every step.
Class: Metabolism > Xenobiotics biodegradation and metabolism

Reactions
- 2-Hydroxy-2,4-pentadienoate => 4-Hydroxy-2-oxopentanoate. 2-Hydroxy-2,4-pentadienoate + H2O <=> 4-Hydroxy-2-oxopentanoate (R02601, EC 4.2.1.80). Catalysed by 2-keto-4-pentenoate hydratase: VAB18032_28756, VAB18032_17795.
- 4-Hydroxy-2-oxopentanoate => Pyruvate + Acetaldehyde. Acetaldehyde + Pyruvate <=> 4-Hydroxy-2-oxopentanoate (R00750, EC 4.1.3.39). Catalysed by 4-hydroxy 2-oxovalerate aldolase: VAB18032_17785, VAB18032_28746.
- Acetaldehyde => Acetyl-CoA. Acetaldehyde + CoA + NAD+ <=> Acetyl-CoA + NADH + H+ (R00228, EC 1.2.1.10). Catalysed by acetaldehyde dehydrogenase: VAB18032_17790, VAB18032_28751.
- gamma-Oxalocrotonate => 2-Hydroxy-2,4-pentadienoate. gamma-Oxalocrotonate <=> 2-Hydroxy-2,4-pentadienoate + CO2 (R02602, EC 4.1.1.77). Catalysed by 2-oxo-3-hexenedioate decarboxylase: VAB18032_17780, VAB18032_28741.
